Cyanoamino acid metabolism - Arthrobacter woluwensis
KEGG pathway aww00460
Organism: Arthrobacter woluwensis (Prokaryotes > Bacteria > Actinomycetota > Arthrobacter)
Genes are placed on KEGG's reference pathway by orthology. The organism may not use every step.
Only part of this genome's gene assignments is listed here.
Class: Metabolism > Metabolism of other amino acids

## Reactions
3-Cyano-L-alanine => gamma-Glutamyl-beta-cyanoalanine. 3-Cyano-L-alanine + L-Glutamate <=> gamma-Glutamyl-beta-cyanoalanine + H2O (R03970, EC 2.3.2.2). Catalysed by gamma-glutamyltranspeptidase / glutathione hydrolase: ggt (G8758_11885).
3-Aminopropiononitrile => gamma-Glutamyl-beta-aminopropiononitrile. 3-Aminopropiononitrile + L-Glutamate <=> gamma-Glutamyl-beta-aminopropiononitrile + H2O (R03971, EC 2.3.2.2). Catalysed by gamma-glutamyltranspeptidase / glutathione hydrolase: ggt.
